A KEGG organism pathway
Organism: Protaetiibacter intestinalis (Prokaryotes > Bacteria > Actinomycetota > Protaetiibacter)
Genes are placed on KEGG's reference pathway by orthology. The organism may not use every step.

Reactions
* L-Alanine <=> D-Alanine (R00401, EC 5.1.1.1). Catalysed by alanine racemase: alr (D7I47_02710), alr (D7I47_04115), D7I47_13510, D7I47_13515.
* D-Alanine => D-Alanyl-D-alanine. ATP + 2 D-Alanine <=> ADP + Orthophosphate + D-Alanyl-D-alanine (R01150, EC 6.3.2.4). Catalysed by D-alanine-D-alanine ligase: D7I47_02715, D7I47_05820, D7I47_09850.
* L-Aspartate <=> D-Aspartate (R00491, EC 5.1.1.13). Catalysed by aspartate racemase: D7I47_12045.
* D-Glutamine => D-Glutamate. D-Glutamine + H2O <=> D-Glutamate + Ammonia (R01579, EC 3.5.1.2). Catalysed by glutaminase: D7I47_09515; phosphoribosylformylglycinamidine synthase subunit PurQ / glutaminase: purQ (D7I47_05260).
* D-Glutamate => UDP-N-acetylmuramoyl-L-alanyl-D-glutamate. ATP + UDP-N-acetylmuramoyl-L-alanine + D-Glutamate <=> ADP + Orthophosphate + UDP-N-acetylmuramoyl-L-alanyl-D-glutamate (R02783, EC 6.3.2.9). Catalysed by UDP-N-acetylmuramoylalanine--D-glutamate ligase: D7I47_13715.
* L-Glutamate <=> D-Glutamate (R00260, EC 5.1.1.3). Catalysed by glutamate racemase: D7I47_10835.
* LL-2,6-Diaminoheptanedioate <=> meso-2,6-Diaminoheptanedioate (R02735, EC 5.1.1.7). Catalysed by diaminopimelate epimerase: D7I47_00060.
* meso-2,6-Diaminoheptanedioate => L-Lysine. meso-2,6-Diaminoheptanedioate <=> L-Lysine + CO2 (R00451, EC 4.1.1.20). Catalysed by diaminopimelate decarboxylase: lysA (D7I47_11315).

This pathway is D-Amino acid metabolism - Protaetiibacter intestinalis.
KEGG pathway lyd00470
Class: Metabolism > Metabolism of other amino acids
